A KEGG organism pathway
Organism: Stutzerimonas decontaminans (Prokaryotes > Bacteria > other Gammaproteobacteria > Stutzerimonas)
Projected from a reference pathway through KEGG orthologs, so not all of it need apply to this organism.

[Reaction sequence 1]
Step 1: Nitrate <=> Nitrite. Nitrite + Acceptor + H2O <=> Nitrate + Reduced acceptor (R00798, EC 1.7.99.-). Catalysed by nitrate reductase / nitrite oxidoreductase, alpha subunit: narZ (UIB01_03905); nitrate reductase / nitrite oxidoreductase, beta subunit: narH (UIB01_03910); assimilatory nitrate reductase catalytic subunit: UIB01_09180; nitrate reductase gamma subunit: UIB01_03920; nitrate reductase (cytochrome): UIB01_15470; nitrate reductase (cytochrome), electron transfer subunit: UIB01_15475.
* Alternative to step 1: Nitrate => Nitrite. 2 Ferrocytochrome + Nitrate <=> 2 Ferricytochrome + Nitrite + H2O (R03071, EC 1.9.6.1). Catalysed by nitrate reductase (cytochrome): UIB01_15470.
Step 2: Nitrite => Nitric oxide. Nitric oxide + H2O + Ferricytochrome c <=> Nitrite + Ferrocytochrome c + H+ (R00783, EC 1.7.2.1). Catalysed by nitrite reductase (NO-forming) / hydroxylamine reductase: UIB01_03605. Alternatively: Nitric oxide + H2O + Oxidized azurin <=> Nitrite + Reduced azurin + H+ (R00785, EC 1.7.2.1). Catalysed by nitrite reductase (NO-forming) / hydroxylamine reductase: UIB01_03605.
Step 3: Nitric oxide => Nitrous oxide. 2 Nitric oxide + 2 Ferrocytochrome c + 2 H+ <=> Nitrous oxide + 2 Ferricytochrome c + H2O (R00294, EC 1.7.2.5). Catalysed by nitric oxide reductase subunit C: UIB01_03645; nitric oxide reductase subunit B: UIB01_03650.
Step 4: Nitrous oxide => Nitrogen. Nitrogen + 2 Ferricytochrome c + H2O <=> Nitrous oxide + 2 Ferrocytochrome c + 2 H+ (R02804, EC 1.7.2.4). Catalysed by nitrous-oxide reductase: UIB01_03515.

[Reaction sequence 2]
Step 1: Nitrate => Nitrite. Reaction R00798 (narZ, narH, UIB01_09180, UIB01_03920, UIB01_15470, UIB01_15475), as in step 1 of reaction sequence 1. Alternatively: Nitrate + Hydroquinone <=> Nitrite + Quinone + H2O (R09497, EC 1.7.5.1). Catalysed by nitrate reductase / nitrite oxidoreductase, alpha subunit: narZ; nitrate reductase / nitrite oxidoreductase, beta subunit: narH; nitrate reductase gamma subunit: UIB01_03920. Alternatively: Reaction R03071 (UIB01_15470), as in the alternative to step 1 of reaction sequence 1.
Step 2: Nitrite => Ammonia. Ammonia + 3 NAD+ + 2 H2O <=> Nitrite + 3 NADH + 3 H+ (R00787, EC 1.7.1.15, 1.7.1.4). Catalysed by nitrite reductase (NADH) large subunit: UIB01_12225; nitrite reductase (NADH) small subunit: UIB01_12230; nitrite reductase [NAD(P)H] small subunit: UIB01_09185.

[Further reactions]
* Nitrite => Ammonia. Ammonia + 3 NADP+ + 2 H2O <=> Nitrite + 3 NADPH + 3 H+ (R00789, EC 1.7.1.4). Catalysed by nitrite reductase [NAD(P)H] small subunit: UIB01_09185.
* Carbamoyl phosphate => Carbamate. ATP + Carbamate <=> ADP + Carbamoyl phosphate (R01395, EC 2.7.2.2). Catalysed by carbamate kinase: UIB01_01340, UIB01_20600.
* Ammonia => L-Glutamine. ATP + L-Glutamate + Ammonia <=> ADP + Orthophosphate + L-Glutamine (R00253, EC 6.3.1.2). Catalysed by glutamine synthetase: UIB01_12025, glnA (UIB01_19900), UIB01_21815, UIB01_21825.
* L-Glutamate <=> Ammonia. L-Glutamate + NAD+ + H2O <=> 2-Oxoglutarate + Ammonia + NADH + H+ (R00243, EC 1.4.1.2). Catalysed by glutamate dehydrogenase: UIB01_09260.
* L-Glutamate <=> Ammonia. L-Glutamate + NADP+ + H2O <=> 2-Oxoglutarate + Ammonia + NADPH + H+ (R00248, EC 1.4.1.13, 1.4.1.4). Catalysed by glutamate dehydrogenase (NADP+): UIB01_04145; glutamate synthase (NADPH) large chain: gltB (UIB01_18775); glutamate synthase (NADPH) small chain: UIB01_18770.
* L-Glutamine => L-Glutamate. 2 L-Glutamate + NADP+ <=> L-Glutamine + 2-Oxoglutarate + NADPH + H+ (R00114, EC 1.4.1.13). Catalysed by glutamate synthase (NADPH) large chain: gltB; glutamate synthase (NADPH) small chain: UIB01_18770.
* CO2 => HCO3-. HCO3- + H+ <=> CO2 + H2O (R10092, EC 4.2.1.1). Catalysed by carbonic anhydrase: UIB01_16665, UIB01_20840.
* HCO3- + Cyanate => Carbamate. Cyanate + H+ + HCO3- <=> CO2 + Carbamate (R03546, EC 4.2.1.104). Catalysed by cyanate lyase: UIB01_03430.
* Hydroxylamine => Ammonia. Ammonia + NAD+ + H2O <=> Hydroxylamine + NADH + H+ (R00143, EC 1.7.99.1). Catalysed by nitrite reductase (NO-forming) / hydroxylamine reductase: UIB01_03605.
* 2-Nitropropane => Nitrite. Ethylnitronate + Oxygen + Reduced FMN <=> Acetaldehyde + Nitrite + FMN + H2O (R00025, EC 1.13.12.16). Catalysed by nitronate monooxygenase: UIB01_01905.
* Formamide => Ammonia + Formate. Formamide + H2O <=> Formate + Ammonia (R00524, EC 3.5.1.49). Catalysed by formamidase: UIB01_14635.

[Other genes on the map]
* UIB01_03890: antiporter [K02575]
* UIB01_03900: MFS transporter [K02575]
* UIB01_09205: MFS transporter [K02575]
* UIB01_00765: bicarbonate-binding protein [K15576]
* UIB01_00760: bicarbonate ABC transporter permease [K15577]
* UIB01_00755: nitrate ABC transporter ATP-binding protein [K15578; EC 7.3.2.4]

Name of this pathway: Nitrogen metabolism - Stutzerimonas decontaminans
KEGG pathway pstu00910
Class: Metabolism > Energy metabolism

[Modules complete in this genome]
* Denitrification, nitrate => nitrogen (M00529)
* Dissimilatory nitrate reduction, nitrate => ammonia (M00530)
